Paraburkholderia_fungorum_MAG_07_testmultiplegenomes (TheMEMOLab/SalmonMicrobialGenomeAtlas_SMGA): D-Alanine metabolism
Organism: Paraburkholderia fungorum
3 reactions and 5 genes.
The model file names no subsystems; reactions are grouped by the subsystem or pathway that their identifiers have in BiGG, VMH, KEGG or MetaCyc, so a group may be only a fragment of its pathway.

1. alanine racemase (R_rxn00283), EC 5.1.1.1
   L-Alanine <-> D-Alanine  (cytosol)
   Genes: (Paraburkholderia_fungorum_MAG_07__testmultiplegenomes.RAST.CDS.2196 or Paraburkholderia_fungorum_MAG_07__testmultiplegenomes.RAST.CDS.7857) or Paraburkholderia_fungorum_MAG_07__testmultiplegenomes.RAST.CDS.4213

2. D Alanine 2 oxoglutarate aminotransferase (R_rxn00849), EC 2.6.1.21
   2-Oxoglutarate + D-Alanine <-> Pyruvate + D-Glutamate  (cytosol)
   Genes: Paraburkholderia_fungorum_MAG_07__testmultiplegenomes.RAST.CDS.5845

3. D alanine D alanine ligase ADP forming (R_rxn00851), EC 6.3.2.4
   ATP + 2 D-Alanine -> H+ + ADP + Phosphate + D-Alanyl-D-alanine  (cytosol)
   Genes: Paraburkholderia_fungorum_MAG_07__testmultiplegenomes.RAST.CDS.6224